# Polyketide sugar unit biosynthesis - Salipiger abyssi
KEGG pathway paby00523
Organism: Salipiger abyssi (Prokaryotes > Bacteria > Alphaproteobacteria > Salipiger)
Projected from a reference pathway through KEGG orthologs, so not all of it need apply to this organism.
Class: Metabolism > Metabolism of terpenoids and polyketides

dTDP-L-Rha biosynthesis, Glc-1P => dTDP-L-Rha (module M00793, complete in this genome):
Step 1: D-Glucose 1-phosphate => dTDP-glucose. dTTP + D-Glucose 1-phosphate <=> Diphosphate + dTDP-glucose (R02328, EC 2.7.7.24). Catalysed by glucose-1-phosphate thymidylyltransferase: Ga0080574_TMP4899.
Step 2: dTDP-glucose => dTDP-4-oxo-6-deoxy-D-glucose. dTDP-glucose <=> dTDP-4-oxo-6-deoxy-D-glucose + H2O (R06513, EC 4.2.1.46). Catalysed by dTDP-glucose 4,6-dehydratase: Ga0080574_TMP4897.
Step 3: dTDP-4-oxo-6-deoxy-D-glucose <=> dTDP-4-dehydro-beta-L-rhamnose (R06514, EC 5.1.3.13). Catalysed by dTDP-4-dehydrorhamnose 3,5-epimerase: Ga0080574_TMP4896.
Step 4: dTDP-4-dehydro-beta-L-rhamnose => dTDP-L-rhamnose. dTDP-L-rhamnose + NADP+ <=> dTDP-4-dehydro-beta-L-rhamnose + NADPH + H+ (R02777, EC 1.1.1.133). Catalysed by dTDP-4-dehydrorhamnose reductase: Ga0080574_TMP4898.

Compounds on the reference map, across all species:
D-Glucose 1-phosphate; dTDP-4-dehydro-beta-L-rhamnose; dTDP-glucose; dTDP-6-deoxy-beta-L-talose; dTDP-L-rhamnose; dTDP-4-amino-4,6-dideoxy-D-glucose; dTDP-D-glucuronate; dTDP-3,4-dioxo-2,6-dideoxy-D-glucose; dTDP-D-fucose; dTDP-4-dimethylamino-4,6-dideoxy-5-C-methyl-D-allose; dTDP-4-oxo-5-C-methyl-L-rhamnose; dTDP-4-amino-4,6-dideoxy-5-C-methyl-D-allose; dTDP-4-oxo-6-deoxy-D-glucose; dTDP-3-oxo-6-deoxy-D-glucose; dTDP-3-oxo-4,6-dideoxy-D-glucose; dTDP-3-amino-3,4,6-trideoxy-D-glucose; dTDP-D-desosamine; dTDP-6-deoxy-D-allose; dTDP-3-methyl-4-oxo-2,6-dideoxy-L-allose; dTDP-L-mycarose; Maltol; dTDP-L-megosamine; dTDP-L-olivose; dTDP-L-oleandrose; dTDP-4-oxo-2,6-dideoxy-D-glucose; dTDP-3-amino-3,6-dideoxy-D-glucose; dTDP-4-oxo-6-deoxy-D-allose; dTDP-4-oxo-2,6-dideoxy-L-mannose; dTDP-4-oxo-2,6-dideoxy-D-allose; dTDP-D-mycaminose; dTDP-3-amino-2,3,6-trideoxy-4-keto-D-glucose; dTDP-5-dimethyl-L-lyxose; dTDP-3-oxo-2,6-dideoxy-D-glucose; dTDP-2,6-dideoxy-D-kanosamine; dTDP-D-angolosamine; dTDP-4-oxo-2,3,6-trideoxy-D-glucose; dTDP-4-amino-2,3,4,6-tetradeoxy-D-glucose; dTDP-D-forosamine; dTDP-3-methyl-4-oxo-2,6-dideoxy-D-glucose; dTDP-3-amino-3,6-dideoxy-alpha-D-galactopyranose; dTDP-3-dimethylamino-3,6-dideoxy-alpha-D-galactopyranose; dTDP-3-dehydro-6-deoxy-alpha-D-galactopyranose; dTDP-3-acetamido-3,6-dideoxy-alpha-D-galactopyranose; dTDP-alpha-D-fucofuranose; dTDP-3-O-methyl-4-oxo-2,6-dideoxy-L-mannose; dTDP-3-N,N-dimethylamino-2,3,6-trideoxy-4-keto-D-glucose; dTDP-3-N,N-dimethylamino-4-oxo-2,3,6-trideoxy-L-allose; dTDP-4-hydroxyamino-4,6-dideoxy-alpha-D-glucose; dTDP-4-deoxy-4-thio-alpha-D-digitoxose; dTDP-3-O-methyl-beta-L-rhamnose; dTDP-4-oxo-alpha-D-xylose; dTDP-4-oxo-2-deoxy-alpha-D-pentos-2-ene; dTDP-4-oxo-2-deoxy-beta-L-xylose; dTDP-4-amino-2,4-dideoxy-beta-L-xylose; dTDP-4-methylamino-2,4-dideoxy-beta-L-xylose; dTDP-4-ethylamino-3-O-methyl-2,4-dideoxy-L-threo-pentopyranose; dTDP-3-methyl-4-oxo-alpha-D-ribopyranose; dTDP-madurosamine

Modules complete in this genome:
dTDP-L-Rha biosynthesis, Glc-1P => dTDP-L-Rha (M00793)

Related pathways:
Novobiocin biosynthesis; Amino sugar and nucleotide sugar metabolism; Streptomycin biosynthesis
